Organism: Selaginella moellendorffii
Source: MapMan bin assignment (PLAZA 5.0)

Transport protein (2):
SMO367G0160, SMO143G0068

Sulfhydryl oxidase (1):
SMO172G0176

MapMan bin: Coenzyme metabolism > iron-sulfur cluster assembly machinery > mitochondrial ISC system > export machinery
Identifier: 7.11.2.3
Parent bin: Coenzyme metabolism > iron-sulfur cluster assembly machinery > mitochondrial ISC system
Child terms with annotated genes: Coenzyme metabolism > iron-sulfur cluster assembly machinery > mitochondrial ISC system > export machinery > transport protein (ATM) (2); Coenzyme metabolism > iron-sulfur cluster assembly machinery > mitochondrial ISC system > export machinery > sulfhydryl oxidase (ERV1) (1)
